One subsystem of EMBL GEMs Novosphingobium tardaugens NBRC 16725, a genome-scale metabolic model of Novosphingobium tardaugens NBRC 16725: 7 reactions and 5 genes.
The model file names no subsystems; reactions are grouped by the subsystem or pathway that their identifiers have in BiGG, VMH, KEGG or MetaCyc, so a group may be only a fragment of its pathway.

1. 4 hydroxyphenylacetate 3 monooxygenase nadh, EC 1.14.14.9
   H+ + NADH + O2 + 4-Hydroxyphenylacetate -> H2O + NAD+ + 3-4-Dihydroxyphenylacetate  (cytosol)
   Genes: WP_021690742.1

2. 3 4 dihydroxyphenylacetate 2 3 dioxygenase, EC 1.13.11.15
   O2 + 3-4-Dihydroxyphenylacetate -> H+ + 2-Hydroxy-5-carboxymethylmuconate-Semialdehyde  (cytosol)

3. 4 carboxy 2 hydroxymuconate 6 semialdehyde dehydrogenase, EC 1.2.1.60
   H2O + NAD+ + 2-Hydroxy-5-carboxymethylmuconate-Semialdehyde -> 2 H+ + NADH + 5-Carboxymethyl-2-hydroxymuconate  (cytosol)
   Genes: WP_021690890.1

4. 5 carboxymethyl 2 hydroxymuconate delta isomerase, EC 5.3.3.10
   5-Carboxymethyl-2-hydroxymuconate -> 5-Carboxy-2-oxohept-3-enedioate  (cytosol)

5. 5 carboxy 2 oxohept 3 enedioate decarboxylation
   H+ + 5-Carboxy-2-oxohept-3-enedioate -> CO2 + 2-Hydroxyhepta-2-4-dienedioate  (cytosol)
   Genes: WP_021688636.1 or WP_021691215.1

6. 2hh24dd hydratase
   H2O + 2-Hydroxyhepta-2-4-dienedioate -> 4-Hydroxy-2-ketopimelate  (cytosol)

7. 4h2kpi Lyase, EC 4.1.2.52
   4-Hydroxy-2-ketopimelate -> Pyruvate + Succinic semialdehyde  (cytosol)
   Genes: WP_021690906.1

Subsystem: 4 hydroxyphenylacetate catabolism